Ubiquinone biosynthesis in Thiomicrospira cyclica ALM1

Genome GCF_000214825.1 (Gammaproteobacteria); 5 of 9 orthologous groups present.

- UbiC, Chorismate lyase (COG3161; EC 4.1.3.40): THICY_RS00215 (WP_157862703.1, 195 aa)
- UbiA, 4-hydroxybenzoate polyprenyltransferase (COG0382; EC 2.5.1.39): THICY_RS08130 (WP_013836131.1, 283 aa)
- UbiH, 2-polyprenyl-6-methoxyphenol hydroxylase (COG0654; EC 1.14.13.240): THICY_RS05885 (WP_157862727.1, 411 aa), THICY_RS05890 (WP_013835700.1, 407 aa)
- AarF, Probable protein kinase of UbiI (COG0661): THICY_RS01865 (WP_013834920.1, 552 aa), THICY_RS06565 (WP_013835834.1, 445 aa)
- UbiG, 2-polyprenyl-6-hydroxyphenol methylase (COG2227; EC 2.1.1.222): THICY_RS00095 (WP_013834582.1, 714 aa), THICY_RS03140 (WP_013835167.1, 197 aa), THICY_RS04240 (WP_013835371.1, 239 aa), THICY_RS08535 (WP_013836210.1, 267 aa), THICY_RS08600 (WP_013835412.1, 312 aa)
Not found in this genome: UbiD (COG0043), UbiX (COG0163), COQ7 (COG2941), COQ4 (COG5031)
